Organism: Vibrio palustris. Proteins placed by automatic annotation (unreviewed entries).

Sub-pathway: 4-methyl-5-(2-phosphoethyl)-thiazole from 5-(2-hydroxyethyl)-4-methylthiazole
Step 1 of 1: hydroxyethylthiazole kinase (EC 2.7.1.50). Genes: thiM_1 (VPAL9027_00504, A0A1R4B0Y7), thiM_2 (VPAL9027_01322, A0A1R4B375)
  5-(2-hydroxyethyl)-4-methylthiazole + ATP = 4-methyl-5-(2-phosphooxyethyl)-thiazole + ADP + H(+) [RHEA:24212]

Sub-pathway: thiamine phosphate from 4-amino-2-methyl-5-diphosphomethylpyrimidine and 4-methyl-5-(2-phosphoethyl)-thiazole
Step 1 of 1: thiamine phosphate synthase (EC 2.5.1.3). Genes: thiE_2 (VPAL9027_01320, A0A1R4B360)
  2-[(2R,5Z)-2-carboxy-4-methylthiazol-5(2H)-ylidene]ethyl phosphate + 4-amino-2-methyl-5-(diphosphooxymethyl)pyrimidine + 2 H(+) = thiamine phosphate + CO2 + diphosphate [RHEA:47844]
  4-methyl-5-(2-phosphooxyethyl)-thiazole + 4-amino-2-methyl-5-(diphosphooxymethyl)pyrimidine + H(+) = thiamine phosphate + diphosphate [RHEA:22328]
  2-(2-carboxy-4-methylthiazol-5-yl)ethyl phosphate + 4-amino-2-methyl-5-(diphosphooxymethyl)pyrimidine + 2 H(+) = thiamine phosphate + CO2 + diphosphate [RHEA:47848]
Step 1 of 1: thiamine phosphate synthase (EC 2.5.1.3). Genes: thiE_1 (VPAL9027_00505, A0A1R4B0X8)
  2-(2-carboxy-4-methylthiazol-5-yl)ethyl phosphate + 4-amino-2-methyl-5-(diphosphooxymethyl)pyrimidine + 2 H(+) = thiamine phosphate + CO2 + diphosphate [RHEA:47848]
  4-methyl-5-(2-phosphooxyethyl)-thiazole + 4-amino-2-methyl-5-(diphosphooxymethyl)pyrimidine + H(+) = thiamine phosphate + diphosphate [RHEA:22328]
  2-[(2R,5Z)-2-carboxy-4-methylthiazol-5(2H)-ylidene]ethyl phosphate + 4-amino-2-methyl-5-(diphosphooxymethyl)pyrimidine + 2 H(+) = thiamine phosphate + CO2 + diphosphate [RHEA:47844]

Sub-pathway: thiamine diphosphate from thiamine phosphate
Step 1 of 1: thiamine-phosphate kinase (EC 2.7.4.16). Genes: thiL (VPAL9027_00147, A0A1R4AZY0)
  thiamine phosphate + ATP = thiamine diphosphate + ADP [RHEA:15913]

Not placed at a step:
Member: tRNA uracil 4-sulfurtransferase (EC 2.8.1.4). Genes: thiI (VPAL9027_00602, A0A1R4B173)
  [ThiI sulfur-carrier protein]-S-sulfanyl-L-cysteine + a uridine in tRNA + 2 reduced [2Fe-2S]-[ferredoxin] + ATP + H(+) = [ThiI sulfur-carrier protein]-L-cysteine + a 4-thiouridine in tRNA + 2 oxidized [2Fe-2S]-[ferredoxin] + AMP + diphosphate [RHEA:24176]
  [ThiS sulfur-carrier protein]-C-terminal Gly-Gly-AMP + S-sulfanyl-L-cysteinyl-[cysteine desulfurase] + AH2 = [ThiS sulfur-carrier protein]-C-terminal-Gly-aminoethanethioate + L-cysteinyl-[cysteine desulfurase] + A + AMP + 2 H(+) [RHEA:43340]
Other members. Genes: thiD (VPAL9027_00499, A0A1R4B0Y8)

Pathway: thiamine diphosphate biosynthesis (cofactor biosynthesis) in Vibrio palustris.
